Organism: Lactuca sativa
Source: MapMan bin assignment (PLAZA 5.0)

Uridine/cytidine kinase (4):
Lsat_1_v5_gn_3_115820 Lsat_1_v5_gn_9_89160 Lsat_1_v5_gn_2_94120 Lsat_1_v5_gn_0_18220

Uracil phosphoribosyltransferase (2):
Lsat_1_v5_gn_8_84641 Lsat_1_v5_gn_9_19861

MapMan bin: Nucleotide metabolism > pyrimidines > salvage pathway
Identifier: 6.2.2
Parent bin: Nucleotide metabolism > pyrimidines
Child terms with annotated genes: Nucleotide metabolism > pyrimidines > salvage pathway > uridine/cytidine kinase (UCK) (4); Nucleotide metabolism > pyrimidines > salvage pathway > uracil phosphoribosyltransferase (UPP) (2)
